Protoporphyrin-IX biosynthesis in Marisediminitalea aggregata

Class: Porphyrin-containing compound metabolism. Proteins placed by automatic annotation (unreviewed entries).

Sub-pathway: 5-aminolevulinate from L-glutamyl-tRNA(Glu)
Step 1 of 2: glutamyl-tRNA reductase (EC 1.2.1.70). Genes: hemA (SAMN05216361_2239, A0A1M5JUA5)
  (S)-4-amino-5-oxopentanoate + tRNA(Glu) + NADP(+) = L-glutamyl-tRNA(Glu) + NADPH + H(+) [RHEA:12344]
Step 2 of 2: glutamate-1-semialdehyde 2,1-aminomutase (EC 5.4.3.8). Genes: hemL (SAMN05216361_3339, A0A1M5NSH2)
  (S)-4-amino-5-oxopentanoate = 5-aminolevulinate [RHEA:14265]

Sub-pathway: coproporphyrinogen-III from 5-aminolevulinate
Step 1 of 4: porphobilinogen synthase (EC 4.2.1.24). Genes: SAMN05216361_3421 (A0A1M5P0F9)
  2 5-aminolevulinate = porphobilinogen + 2 H2O + H(+) [RHEA:24064]
Step 2 of 4: hydroxymethylbilane synthase (EC 2.5.1.61). Genes: hemC (SAMN05216361_3182, A0A1M5ND73)
  4 porphobilinogen + H2O = hydroxymethylbilane + 4 NH4(+) [RHEA:13185]
Step 3 of 4: uroporphyrinogen-III synthase (EC 4.2.1.75). Genes: SAMN05216361_3181 (A0A1M5ND33)
  hydroxymethylbilane = uroporphyrinogen III + H2O [RHEA:18965]
Step 4 of 4: uroporphyrinogen decarboxylase (EC 4.1.1.37). Genes: hemE (SAMN05216361_0224, A0A1M5E259)
  uroporphyrinogen III + 4 H(+) = coproporphyrinogen III + 4 CO2 [RHEA:19865]

Sub-pathway: protoporphyrinogen-IX from coproporphyrinogen-III (AdoMet route)
Step 1 of 1: coproporphyrinogen dehydrogenase (EC 1.3.98.3). Genes: SAMN05216361_2030 (A0A1M5JCY7)
  coproporphyrinogen III + 2 S-adenosyl-L-methionine = protoporphyrinogen IX + 2 5'-deoxyadenosine + 2 L-methionine + 2 CO2 [RHEA:15425]

Sub-pathway: protoporphyrinogen-IX from coproporphyrinogen-III (O2 route)
Step 1 of 1: coproporphyrinogen oxidase (EC 1.3.3.3). Genes: hemF (SAMN05216361_0958, A0A1M5FR70)
  coproporphyrinogen III + O2 + 2 H(+) = protoporphyrinogen IX + 2 CO2 + 2 H2O [RHEA:18257]

Sub-pathway: protoporphyrin-IX from protoporphyrinogen-IX
Step 1 of 1. Genes: SAMN05216361_2867 (A0A1M5M0W9)
  protoporphyrinogen IX + 3 A = protoporphyrin IX + 3 AH2 [RHEA:62000]
